Aminosugar metabolism in Bacteroides acidifaciens 1e8A
Subsystem of AGORA2 Bacteroides acidifaciens 1e8A, a genome-scale metabolic model of Bacteroides acidifaciens 1e8A, version 2.01. It holds 15 reactions and 43 genes.

- N-acetylneuraminate → N-acetyl-D-mannosamine + Pyruvate in the cytosol. N-Acetylneuraminate lyase (EC 4.1.3.3), encoded by VK10_RS06930 or VK10_RS04815.
- N-acetyl-D-glucosamine ⇌ N-acetyl-D-mannosamine in the cytosol. N-Acetylglucosamine 2-Epimerase (EC 5.1.3.8), encoded by VK10_RS06925 or VK10_RS04760.
- Water + UDP-N-acetyl-alpha-D-glucosamine(2-) ⇌ N-acetyl-D-mannosamine + proton + UDP in the cytosol. UDP-N-acetyl-D-glucosamine 2-epimerase (Hydrolysis) (EC 3.2.1.183, 5.1.3.14, 5.1.3.7), encoded by VK10_RS23595.
- N-acetyl-D-glucosamine 6-phosphate(2-) + Water → Acetate + D-Glucosamine 6-phosphate in the cytosol. N-Acetylglucosamine-6-Phosphate Deacetylase (EC 3.5.1.25), encoded by VK10_RS13925 or VK10_RS13930 or VK10_RS08900 or VK10_RS21235.
- D-Glucosamine 6-phosphate + Water → D-Fructose 6-phosphate + Ammonium in the cytosol. Glucosamine-6-Phosphate Deaminase (EC 3.5.99.6), encoded by VK10_RS17140 or VK10_RS05455 or VK10_RS21240.
- D-Fructose 6-phosphate + L-glutamine → D-Glucosamine 6-phosphate + L-glutamate in the cytosol. Glutamine-Fructose-6-Phosphate Transaminase (EC 2.6.1.16), encoded by VK10_RS13240.
- N,N-diacetylchitobiose + Water ⇌ 2 N-acetyl-D-glucosamine in the cytosol. Hexosaminidase (EC 3.2.1.52), encoded by VK10_RS08150 or VK10_RS10555 or VK10_RS03875 or VK10_RS03870 or VK10_RS04405 or VK10_RS20370 or VK10_RS23050 or VK10_RS03015 or VK10_RS21245 or VK10_RS05275 or VK10_RS03785 or VK10_RS06210 or VK10_RS04610 or VK10_RS00315 or VK10_RS09410 or VK10_RS21205.
- CDPglucose → CDP-4-dehydro-6-deoxy-D-glucose + Water in the cytosol. CDPglucose 4,6-hydro-lyase (EC 4.2.1.45), encoded by VK10_RS16860.
- N-acetylneuraminate + CTP → CMP-N-acetyl-beta-neuraminate(2-) + Diphosphate in the cytosol. CMP Sialic Acid Synthase (EC 2.7.7.43), encoded by VK10_RS03890.
- N-Acetyl-D-glucosamine 1-phosphate + proton + UTP → Diphosphate + UDP-N-acetyl-alpha-D-glucosamine(2-) in the cytosol. UDP-N-Acetylglucosamine Diphosphorylase (EC 2.7.7.23), no gene assigned.
- UDP-N-acetyl-alpha-D-glucosamine(2-) ⇌ UDP-N-acetyl-D-mannosamine in the cytosol. UDP-N-acetylglucosamine 2-epimerase (EC 5.1.3.14), encoded by VK10_RS23595.
- UDP-N-acetyl-alpha-D-glucosamine(2-) ⇌ UDP-N-acetyl-D-galactosamine(2-) in the cytosol. UDP-N-Acetylglucosamine 4-Epimerase (EC 5.1.3.7), encoded by VK10_RS16735 or VK10_RS17335 or VK10_RS01970 or VK10_RS13505 or VK10_RS21520 or VK10_RS17415 or VK10_RS24735 or VK10_RS22905.
- (R)-3-Hydroxytetradecanoyl-[acyl-carrier protein] + UDP-N-acetyl-alpha-D-glucosamine(2-) ⇌ acyl carrier protein + UDP-3-O-(3-hydroxytetradecanoyl)-N-acetylglucosamine in the cytosol. UDP-N-acetylglucosamine acyltransferase (EC 2.3.1.129), encoded by VK10_RS07895 or VK10_RS21845.
- Phosphoenolpyruvate + UDP-N-acetyl-alpha-D-glucosamine(2-) ⇌ hydrogenphosphate + UDP-N-acetyl-3-O-(1-carboxyvinyl)-D-glucosamine in the cytosol. UDP-N-acetylglucosamine 1-carboxyvinyltransferase (EC 2.5.1.7), encoded by VK10_RS11060.
- UDP-D-galactose(2-) → UDP-D-galacto-1,4-furanose in the cytosol. UDPgalactopyranose mutase (EC 5.4.99.9), encoded by VK10_RS17110.